One subsystem of EMBL GEMs Chroogloeocystis siderophila 5 2 s c 1, a genome-scale metabolic model of Chroogloeocystis siderophila 5 2 s c 1: 3 reactions and 5 genes.
The model file names no subsystems; reactions are grouped by the subsystem or pathway that their identifiers have in BiGG, VMH, KEGG or MetaCyc, so a group may be only a fragment of its pathway.

1. D Fructose 1 phosphate D glyceraldehyde 3 phosphate lyase, EC 4.1.2.13
   D-Fructose 1-phosphate <=> Dihydroxyacetone phosphate + D-Glyceraldehyde  (cytosol)
   Genes: WP_073549432.1

2. Mannose 1 phosphate guanylyltransferase, EC 2.7.7.13
   GTP + H+ + D-Mannose 1-phosphate => GDP-D-mannose + Diphosphate  (cytosol)
   Genes: WP_073548217.1 or WP_073548612.1

3. D sorbitol dehydrogenase  D fructose producing, EC 1.1.1.15
   Nicotinamide adenine dinucleotide + D-Sorbitol => D-Fructose + H+ + Nicotinamide adenine dinucleotide - reduced  (cytosol)
   Genes: WP_073548042.1 or WP_073549150.1

Subsystem: Fructose and mannose metabolism